MapMan bin: Phytohormone action > ethylene > perception and signal transduction > receptor regulatory factor (TRP1)
Species: Cenchrus purpureus
Database: MapMan bin assignment (PLAZA 5.0)
Identifier: 11.5.2.3
Parent bin: Phytohormone action > ethylene > perception and signal transduction

Genes assigned to this bin (3):
- GWHGAORA018369
- GWHGAORA018383
- GWHGAORA052214
